Protein sumoylation in Testicularia cyperi

Class: Protein modification. Proteins placed by automatic annotation (unreviewed entries).

Other members. Genes: BCV70DRAFT_239622 (A0A317XHN2), BCV70DRAFT_200589 (A0A317XMV6), BCV70DRAFT_199415 (A0A317XRX4)
